7-cyano-7-deazaguanine biosynthesis in Actinomadura harenae

Class: Purine metabolism. Proteins placed by automatic annotation (unreviewed entries).

Member: 6-carboxytetrahydropterin synthase (EC 4.1.2.50). Genes: EBO15_38115 (A0A3M2LHL9), EBO15_32245 (A0A3M2LRB1)
  7,8-dihydroneopterin 3'-triphosphate + H2O = 6-carboxy-5,6,7,8-tetrahydropterin + triphosphate + acetaldehyde + 2 H(+) [RHEA:27966]
Member: 7-carboxy-7-deazaguanine synthase (EC 4.3.99.3). Genes: queE (EBO15_38120, A0A3M2LGI3), queE (EBO15_32250, A0A3M2LUK6)
  6-carboxy-5,6,7,8-tetrahydropterin + H(+) = 7-carboxy-7-carbaguanine + NH4(+) [RHEA:27974]
